MapMan bin: Photosynthesis
Species: Cyanidioschyzon merolae
Database: MapMan bin assignment (Mercator4 X4, Ensembl Plants 39)
Identifier: 1
Child terms with annotated genes: Photosynthesis > photophosphorylation (86); Photosynthesis > calvin cycle (13); Photosynthesis > photorespiration (14); Photosynthesis > CAM/C4 photosynthesis (3)

Photosynthesis > photophosphorylation (86):
- CYME_CMC133C (similar to oxygen-evolving complex component psbQ)
- psaC (photosystem I iron-sulfur center)
- psbW (photosystem II protein W)
- CYME_CMD107C (hypothetical protein)
- petB (cytochrome b6)
- ccs1 (c-type cytochrome biogenensis protein)
- ccsA (cytochrome c biogenesis protein)
- psbF (photosystem II reaction center subunit VI)
- petN (cytochrome b6/f complex subunit VIII)
- CYME_CMP086C (hypothetical protein, conserved)
- atpH (ATPase III subunit)
- psbI (photosystem II protein I)
- atpE (ATP synthase epsilon chain)
- psbT (photosystem II protein T)
- CYME_CMP191C (similar to high light inducible protein)
- psbH (photosystem II reaction center protein H)
- atpG (ATP synthase CF0 beta' chain)
- CYME_CMO066C (cytochrome b6/f complex iron-sulfur subunit precursor)
- CYME_CMI248C (photosystem II 12 kD extrinsic protein)
- CYME_CMT057C (hypothetical protein)
- petF (ferredoxin)
- CYME_CMK307C (probable thylakoid lumen rotamase)
- CYME_CMM279C (similar to tellurium resistance protein TerC)
- CYME_CMT388C (unknown phosphatase CbbY)
- CYME_CMO186C (hypothetical protein)
- psaB (PSI P700 apoprotein A2)
- CYME_CMQ087C (chloroplast F-type ATPase CF1 subunit gamma, precursor)
- CYME_CMM310C (hypothetical protein)
- psaF (photosystem I reaction center subunit II)
- ycf3 (photosystem I assembly protein Ycf3)
- CYME_CMT244C (vesicle-inducing protein in plastids 1VIPP1)
- CYME_CMD057C (hypothetical protein)
- CYME_CMR052C (ferredoxin-NADP+ reductase)
- psbL (PSII reaction center subunit XII)
- petG (cytochrome b6/f complex subunit V)
- psaD (photosystem I p700 chlorophyll A apoprotein A2)
- CYME_CMQ165C (cytochrome b6/f complex iron-sulfur subunit precursor)
- psbB (photosystem II P680 chlorophyll A apoprotein)
- psbK (PSII K protein)
- ycf12 (hypothetical protein)
- CMM306C
- petD (cytochrome b6/f complex subunit 4)
- CYME_CMT288C (hypothetical protein)
- psbJ (photosystem II reaction center subunit X)
- psbZ (photosystem II protein Y)
- psaL (photosystem I reaction center subunit XI)
- CYME_CMR394C (hypothetical protein)
- CYME_CMT289C (PGR5)
- atpA (ATP synthase CF1 alpha chain)
- psbC (PSII 43 kDa protein)
- atpB (ATPase beta chain)
- CYME_CMN056C (hypothetical protein)
- psaI (photosystem I reaction center subunit IV)
- CYME_CMN234C (similar to chlorophyll a/b-binding protein, CP24)
- CYME_CME041C (photosystem II biogenesis protein Psb29)
- psaM (photosystem I reaction center subunit M)
- CYME_CMS181C (rubredoxin)
- CYME_CMJ279C (hypothetical protein)
- ycf17 (ELIP-like protein)
- psbE (cytochrome b559 alpha subunit)
- CYME_CMK176C (photosystem II protein Psb27)
- petJ (cytochrome c553)
- atpF (subunit I)
- CYME_CMI244C (plastid terminal oxidase)
- psbD (photosystem II protein D2)
- atpI (ATPase IV subunit)
- CYME_CML309C (hypothetical protein)
- petA (apocytochrome f precursor)
- CYME_CMK075C (hypothetical protein)
- CYME_CMO314C (photosystem II stability/assembly factor HCF136)
- CYME_CMI281C (cytochrome b6/f complex iron-sulfur subunit precursor)
- psbA (photosystem II Q(b) protein (D1))
- psaE (photosystem I iron-sulfur center (subunit VII))
- CYME_CMI243C (plastid terminal oxidase)
- CYME_CMQ319C (hypothetical protein, conserved)
- psbV (photosystem II cytochrome c550)
- ycf39 (Ycf39)
- psaA (PSI P700 apoprotein A1)
- psaJ (photosystem I reaction center subunit III)
- CYME_CMC040C (hypothetical protein)
- CYME_CMI290C (manganese-stabilzing protein precursor)
- CYME_CMO209C (hypothetical protein)
- CYME_CMR311C (probable multidrug resistance protein)
- psbN (photosystem II protein N)
- CYME_CMQ142C (similar to light harvesting protein)
- CYME_CMJ126C (hypothetical protein)

Photosynthesis > calvin cycle (13):
- CMO128C
- CYME_CMF117C (phosphoribulokinase)
- CYME_CMI049C (fructose-1,6-biphosphate aldolase, chloroplast precursor)
- CYME_CMI084C (ribulose-5-phosphate-3-epimerase precursor)
- CYME_CMI196C (sedoheptulose-1,7-bisphosphatase)
- CYME_CMJ042C (glyceraldehyde-3-phosphate dehydrogenase)
- CYME_CMJ188C (unknown hydrolase, cbbY homolog)
- CYME_CMO121C (transketolase)
- CYME_CMO245C (fructose-1,6-bisphosphatase precursor)
- CYME_CMS188C (probable chloroplast chaperonin CPN21, precursor)
- CYME_CMT633C (ribulose-5-phosphate 3-epimerase)
- rbcL (RuBisCO large subunit)
- rbcS (ribulose bisphosphate carboxylase small chain)

Photosynthesis > photorespiration (14):
- CMK141C
- CYME_CMF098C (similar to glycine cleavage system H protein)
- CYME_CMG086C (aminomethyltransferase)
- CYME_CMI091C (serine hydroxymethyltransferase)
- CYME_CMM067C (hypothetical protein)
- CYME_CMM299C (dihydrolipoamide dehydrogenase)
- CYME_CMN332C (serine hydroxymethyltransferase, cytosolic)
- CYME_CMO142C (serine hydroxymethyltransferase, cytosolic)
- CYME_CMQ289C (glyoxylate reductase/hydroxypyruvate reductase)
- CYME_CMR246C (hypothetical protein)
- CYME_CMR282C (glycine dehydrogenase, mitochondrial precursor)
- CYME_CMR421C (probable 4-nitrophenyl phosphatase)
- CYME_CMS425C (NADH-dependent hydroxypyruvate reductase)
- CYME_CMS429C (serine-glyoxylate aminotransferase)

Photosynthesis > CAM/C4 photosynthesis (3):
- CYME_CME095C (phosphoenolpyruvate carboxylase)
- CYME_CMP193C (malate dehydrogenase, mitochondrial precursor)
- CYME_CMT611C (malate dehydrogenase, cytoplasmic)
